L-lysine biosynthesis via DAP pathway in Bifidobacterium longum NCC2705

Class: Amino-acid biosynthesis. Proteins placed by automatic annotation (unreviewed entries).

Sub-pathway: (S)-tetrahydrodipicolinate from L-aspartate
Step 1 of 4: aspartate kinase (EC 2.7.2.4). Genes: askA (BL0494, Q8G6Y6)
  L-aspartate + ATP = 4-phospho-L-aspartate + ADP [RHEA:23776]

Sub-pathway: DL-2,6-diaminopimelate from LL-2,6-diaminopimelate
Step 1 of 1: diaminopimelate epimerase (EC 5.1.1.7). Genes: dapF (BL0087, Q8G7Z7)
  (2S,6S)-2,6-diaminopimelate = meso-2,6-diaminopimelate [RHEA:15393]

Sub-pathway: L-lysine from DL-2,6-diaminopimelate
Step 1 of 1: diaminopimelate decarboxylase (EC 4.1.1.20). Genes: lysA (BL1273, Q8G4V1)
  meso-2,6-diaminopimelate + H(+) = L-lysine + CO2 [RHEA:15101]
